# Pxn
Organism: Rattus norvegicus (translated from human by orthology)
Evidence: text mining, prediction, high-throughput screens or automatic expansion of pathway diagrams; not curated as such by hand
Identifier: Q66H76
Protein name: Paxillin

Text-mined or predicted regulation:
Phosphorylation at Tyr31 by Hgf [REACH, Sparser; PMID 23524339, 26697169, 28475121]; Fyn [REACH; PMID 26881253]; Gast [REACH, Sparser; PMID 29717112]; Vegfa [REACH; PMID 25405379]; Egf [REACH, Sparser; PMID 18713649]; Hck [Sparser; PMID 16809022]; Mbtps1 [Sparser; PMID 30360778]; A6IIL7 [REACH; PMID 18713649]; Bcar1 [REACH; PMID 30462668]; Lgals3 [Sparser; PMID 24809457]
Phosphorylation at Ser83 by Hgf [Sparser; PMID 15494312]; Rhobtb2 [REACH; PMID 28214467]; Arrb2 [REACH; PMID 22638989]; Ccnd1 [REACH, Sparser; PMID 27181366]
Phosphorylation at Tyr118 by Map3k11 [REACH, Sparser; PMID 22700880, 33407478]; Vegfa [REACH; PMID 25405379, 33737879]; Egf [REACH, Sparser; PMID 18713649, 27941878]; Icam1 [REACH, Sparser; PMID 28373581]; Csf1 [REACH, Sparser; PMID 20519440]; Git2 [REACH; PMID 27669437]; Hgf [REACH; PMID 26697169]; Fn1 [REACH; PMID 20210243]; Myo1c [REACH; PMID 18426911]; Rictor [REACH; PMID 18426911]; Wnt5a [REACH; PMID 23844260]; Zdhhc2 [REACH; PMID 24956278]; A0A8I6A2Z2 [REACH; PMID 22266115]; Gast [REACH, Sparser; PMID 29717112]; Melk [REACH; PMID 24885567]; Tgfb1 [REACH; PMID 25337707]; Igf1 [REACH; PMID 20230795]; Rara [REACH; PMID 27130522]; A0A8I6A7Z0 [REACH; PMID 27130522]; Fdft1 [REACH, Sparser; PMID 33737879]; Pld2 [REACH; PMID 32843133]; Cnksr3 [REACH; PMID 33823745]; Mpo [REACH, Sparser; PMID 23059132]; Hck [Sparser; PMID 16809022]; Mbtps1 [Sparser; PMID 30360778]; A6HHD5 [Sparser; PMID 22617682]; Ccl11 [Sparser; PMID 22617682]; Ccl7 [Sparser; PMID 22617682]
Phosphorylation at Ser126 by Hgf [REACH; PMID 23549785]; Igf1 [REACH; PMID 20395438]